Organism: Marchantia polymorpha
Source: MapMan bin assignment (MapMan store resource 538)

Genes assigned to this bin (1):
- mapoly0033s0094

MapMan bin: Cellular respiration > tricarboxylic acid cycle > succinate dehydrogenase complex > components > component SDH5
Identifier: 2.3.6.1.5
Parent bin: Cellular respiration > tricarboxylic acid cycle > succinate dehydrogenase complex > components
